One subsystem of EMBL GEMs Actinomyces vaccimaxillae DSM 15804, a genome-scale metabolic model of Actinomyces vaccimaxillae DSM 15804: 10 reactions and 16 genes.
The model file names no subsystems; reactions are grouped by the subsystem or pathway that their identifiers have in BiGG, VMH, KEGG or MetaCyc, so a group may be only a fragment of its pathway.

reaction | equation | compartment | EC | gene rule | PMID
Glucose 6-phosphate dehydrogenase | D-Glucose 6-phosphate + NADP+ ⇌ 6-phospho-D-glucono-1,5-lactone + H+ + NADPH | cytosol | 1.1.1.49 | WP_022867823.1 | -
6-phosphogluconolactonase | 6-phospho-D-glucono-1,5-lactone + H2O → 6-Phospho-D-gluconate + H+ | cytosol | 3.1.1.31 | WP_022867825.1 | -
Phosphogluconate dehydrogenase | 6-Phospho-D-gluconate + NADP+ → CO2 + NADPH + D-Ribulose 5-phosphate | cytosol | 1.1.1.44 | WP_022868882.1 | -
Ribulose 5-phosphate 3-epimerase | D-Ribulose 5-phosphate ⇌ D-Xylulose 5-phosphate | cytosol | 5.1.3.1 | WP_026459347.1 | -
Transketolase | Alpha-D-Ribose 5-phosphate + D-Xylulose 5-phosphate ⇌ Glyceraldehyde 3-phosphate + Sedoheptulose 7-phosphate | cytosol | 2.2.1.1 | WP_051125687.1 or (WP_022867774.1 and WP_022867775.1) | -
Transaldolase | Glyceraldehyde 3-phosphate + Sedoheptulose 7-phosphate ⇌ D-Erythrose 4-phosphate + D-Fructose 6-phosphate | cytosol | 2.2.1.2 | WP_022867556.1 or WP_022869002.1 or WP_083940865.1 | -
Sedoheptulose 1,7-bisphosphate D-glyceraldehyde-3-phosphate-lyase | Sedoheptulose 1,7-bisphosphate ⇌ Dihydroxyacetone phosphate + D-Erythrose 4-phosphate | cytosol | 4.1.2.13 | WP_022867164.1 | -
Transketolase | D-Erythrose 4-phosphate + D-Xylulose 5-phosphate ⇌ D-Fructose 6-phosphate + Glyceraldehyde 3-phosphate | cytosol | 2.2.1.1 | WP_051125687.1 or (WP_022867774.1 and WP_022867775.1) | -
Phosphofructokinase (s7p) | ATP + Sedoheptulose 7-phosphate → ADP + H+ + Sedoheptulose 1,7-bisphosphate | cytosol | 2.7.1.11 | WP_022867574.1 or WP_022869028.1 | -
Ribose-5-phosphate isomerase | Alpha-D-Ribose 5-phosphate ⇌ D-Ribulose 5-phosphate | cytosol | 5.3.1.6 | WP_022867586.1 or WP_022868151.1 or WP_022868826.1 | -

Genes: WP_022867164.1, WP_022867823.1, WP_022868882.1, WP_022867574.1, WP_022869028.1, WP_022867825.1, WP_026459347.1, WP_022867586.1, WP_022868151.1, WP_022868826.1, WP_022867556.1, WP_022869002.1, WP_083940865.1, WP_051125687.1, WP_022867774.1, WP_022867775.1

Subsystem: Pentose phosphate pathway